MapMan bin: Lipid metabolism > glycerolipid biosynthesis > diacylglycerol > phosphatidate phosphatase (LPP-gamma)
Species: Lonicera japonica
Database: MapMan bin assignment (PLAZA 5.0)
Identifier: 5.2.2.3
Parent bin: Lipid metabolism > glycerolipid biosynthesis > diacylglycerol

Genes assigned to this bin (1):
- Lj3P980T19
